# Lipid metabolism > glycerolipid synthesis > phosphatidylethanolamine > phosphatidylserine decarboxylation pathway > mitochondrial phosphatidylserine decarboxylase

Organism: Chondrus crispus
Source: MapMan bin assignment (Mercator4 X4, Ensembl Plants 39)

Genes assigned to this bin (1):
- CHC_T00008892001 (Phosphatidylserine decarboxylase)

Identifier: 5.2.2.2.1
Parent bin: Lipid metabolism > glycerolipid synthesis > phosphatidylethanolamine > phosphatidylserine decarboxylation pathway
